L-valine biosynthesis in Cupriavidus pauculus

Class: Amino-acid biosynthesis. Proteins placed by automatic annotation (unreviewed entries).

Sub-pathway: L-valine from pyruvate
Step 1 of 4: acetolactate synthase (EC 2.2.1.6). Genes: CYJ10_20360 (A0A2N5C8W8), ilvB (CYJ10_20365, A0A2N5C8X4), ilvB (CYJ10_13420, A0A2N5CCQ0), EHF44_17825 (A0A3G8H485), ilvB (EHF44_26250, A0A3G8HB80), FOB72_09955 (A0A5P2H4A0), ilvB (FOB72_18945, A0A5P2H868)
  2 pyruvate + H(+) = (2S)-2-acetolactate + CO2 [RHEA:25249]
Step 2 of 4: ketol-acid reductoisomerase (NADP(+)) (EC 1.1.1.86); ketol-acid reductoisomerase [NAD(P)(+)] (EC 1.1.1.383). Genes: ilvC (CYJ10_20355, A0A2N5C8X6), ilvC (EHF44_17815, A0A3G8H3Q6), ilvC (FOB72_09945, A0A5P2H499)
  (2R)-2,3-dihydroxy-3-methylbutanoate + NADP(+) = (2S)-2-acetolactate + NADPH + H(+) [RHEA:22068]
  (2R,3R)-2,3-dihydroxy-3-methylpentanoate + NADP(+) = (S)-2-ethyl-2-hydroxy-3-oxobutanoate + NADPH + H(+) [RHEA:13493]
Step 3 of 4: dihydroxy-acid dehydratase (EC 4.2.1.9). Genes: ilvD (CYJ10_07295, A0A2N5CH03), ilvD (EHF44_08900, A0A3G8GZG4), ilvD (EHF44_24130, A0A3G8H7C9), ilvD (FOB72_01195, A0A5P2GZ11)
  (2R)-2,3-dihydroxy-3-methylbutanoate = 3-methyl-2-oxobutanoate + H2O [RHEA:24809]
  (2R,3R)-2,3-dihydroxy-3-methylpentanoate = (S)-3-methyl-2-oxopentanoate + H2O [RHEA:27694]
Step 3 of 4: dihydroxy-acid dehydratase (EC 4.2.1.9). Genes: ilvD (CYJ10_09245, A0A2N5CEP5), ilvD (FOB72_12855, A0A5P2H5S0)
  (2R,3R)-2,3-dihydroxy-3-methylpentanoate = (S)-3-methyl-2-oxopentanoate + H2O [RHEA:27694]
  (2R)-2,3-dihydroxy-3-methylbutanoate = 3-methyl-2-oxobutanoate + H2O [RHEA:24809]
Step 4 of 4: branched-chain-amino-acid transaminase (EC 2.6.1.42). Genes: ilvE (EHF44_02960, A0A3G8GW85)
  L-leucine + 2-oxoglutarate = 4-methyl-2-oxopentanoate + L-glutamate [RHEA:18321]
  L-isoleucine + 2-oxoglutarate = (S)-3-methyl-2-oxopentanoate + L-glutamate [RHEA:24801]
  L-valine + 2-oxoglutarate = 3-methyl-2-oxobutanoate + L-glutamate [RHEA:24813]
Step 4 of 4: branched-chain-amino-acid transaminase (EC 2.6.1.42). Genes: ilvE (FOB72_12045, A0A5P2H5B4)
  L-leucine + 2-oxoglutarate = 4-methyl-2-oxopentanoate + L-glutamate [RHEA:18321]
  L-valine + 2-oxoglutarate = 3-methyl-2-oxobutanoate + L-glutamate [RHEA:24813]
  L-isoleucine + 2-oxoglutarate = (S)-3-methyl-2-oxopentanoate + L-glutamate [RHEA:24801]
Step 4 of 4: branched-chain-amino-acid transaminase (EC 2.6.1.42). Genes: CYJ10_12640 (A0A2N5CE18)
  L-valine + 2-oxoglutarate = 3-methyl-2-oxobutanoate + L-glutamate [RHEA:24813]
  L-leucine + 2-oxoglutarate = 4-methyl-2-oxopentanoate + L-glutamate [RHEA:18321]
  L-isoleucine + 2-oxoglutarate = (S)-3-methyl-2-oxopentanoate + L-glutamate [RHEA:24801]

Not placed at a step:
Other members. Genes: ilvN (EHF44_17820, A0A3G8H3Y1), ilvN (FOB72_09950, A0A5P2H3S3)
